Caprolactam degradation - Rhodococcus pseudokoreensis
KEGG pathway rpsk00930
Organism: Rhodococcus pseudokoreensis (Prokaryotes > Bacteria > Actinomycetota > Rhodococcus)
Derived from the reference map by orthology, which does not show that the pathway is active here.
Class: Metabolism > Xenobiotics biodegradation and metabolism

Reactions:
- Cyclohexanone => epsilon-Caprolactone. Cyclohexanone + Oxygen + NADPH + H+ <=> epsilon-Caprolactone + NADP+ + H2O (R02231, EC 1.14.13.22). Catalysed by cyclohexanone monooxygenase: JWS13_42180.
- epsilon-Caprolactone => 6-Hydroxyhexanoic acid. epsilon-Caprolactone + H2O <=> 6-Hydroxyhexanoic acid (R03751, EC 3.1.1.83). Catalysed by epsilon-lactone hydrolase: JWS13_28455, JWS13_31000, JWS13_42110, JWS13_42175, JWS13_43350.
- Adipate semialdehyde => Adipate. Adipate semialdehyde + NADP+ + H2O <=> Adipate + NADPH + H+ (R05099, EC 1.2.1.4). Catalysed by NADP-dependent aldehyde dehydrogenase: JWS13_19910.
- Adipyl-CoA => 5-Carboxy-2-pentenoyl-CoA. Adipyl-CoA + FAD <=> 5-Carboxy-2-pentenoyl-CoA + FADH2 (R06943, EC 1.3.99.-). Catalysed by acyl-CoA dehydrogenase: JWS13_28945, JWS13_29445, JWS13_31465, JWS13_42155.
- 5-Carboxy-2-pentenoyl-CoA => (3S)-3-Hydroxyadipyl-CoA. 5-Carboxy-2-pentenoyl-CoA + H2O <=> (3S)-3-Hydroxyadipyl-CoA (R06942, EC 4.2.1.17). Catalysed by enoyl-CoA hydratase: JWS13_08915, JWS13_19900, JWS13_22585, JWS13_38290; 3-hydroxyacyl-CoA dehydrogenase / enoyl-CoA hydratase / 3-hydroxybutyryl-CoA epimerase: JWS13_22035.
- (3S)-3-Hydroxyadipyl-CoA => 3-Oxoadipyl-CoA. (3S)-3-Hydroxyadipyl-CoA + NAD+ <=> 3-Oxoadipyl-CoA + NADH + H+ (R06941, EC 1.1.1.35). Catalysed by 3-hydroxyacyl-CoA dehydrogenase / enoyl-CoA hydratase / 3-hydroxybutyryl-CoA epimerase: JWS13_22035.
- Cyclohexane => Cyclohexanol. Cyclohexane + Oxygen + NADH + H+ <=> Cyclohexanol + NAD+ + H2O (R06945, EC 1.14.15.3). Catalysed by alkane 1-monooxygenase: JWS13_32305.

Compounds on the reference map, across all species:
Cyclohexanone; Cyclohexylamine; Cyclohexanol; 2-Hydroxycyclohexan-1-one; N-(6-Aminohexanoyl)-6-aminohexanoate; epsilon-Caprolactone; 3-Oxoadipyl-CoA; 6-Aminohexanoate; Cyclohexylsulfamate; 6-Hydroxyhexan-6-olide; trans-1,2-Cyclohexanediol; 1,8-Diazacyclotetradecane-2,9-dione; Adipate semialdehyde; 6-Hydroxyhexanoic acid; Adipate; Cyclohexane-1,2-dione; epsilon-Caprolactam; Cyclohexane; N-Cyclohexylformamide; Cyclohexyl isocyanide; cis-1,2-Cyclohexanediol; Adipyl-CoA; 5-Carboxy-2-pentenoyl-CoA; (3S)-3-Hydroxyadipyl-CoA; [N-(6-Aminohexanoyl)]n; 6-Aminohexanoate cyclic oligomer

Related pathways:
- Benzoate degradation
